Penicillin and cephalosporin biosynthesis in Burkholderia vietnamiensis (strain G4 / LMG 22486)
Subsystem of Path2Models BMID000000141232, a genome-scale metabolic model of Burkholderia vietnamiensis (strain G4 / LMG 22486). It holds 1 reaction and 3 genes.
The model assigns no subsystems; reactions are grouped by the KEGG pathway of their KEGG reaction, so a group may be only a fragment of its pathway. Arrows are two-way because the pipeline did not curate directions.

reaction | equation | compartment | EC | gene rule | PMID
Penicillin hydrolase | H2O + penicillin ⇌ penicilloic acid | intracellular | 3.5.2.6 | Bcep1808_4738 or Bcep1808_5125 or Bcep1808_5453 | -